EMBL GEMs Shewanella sediminis HAW EB3: Membrane Lipid Metabolism
Organism: Shewanella sediminis HAW EB3
58 reactions and 35 genes.
The model file names no subsystems; reactions are grouped by the subsystem or pathway that their identifiers have in BiGG, VMH, KEGG or MetaCyc, so a group may be only a fragment of its pathway.

reaction | equation | compartment | EC | gene rule | PMID
Acyl-CoA dehydrogenase (butanoyl-CoA) | Butanoyl-CoA + Flavin adenine dinucleotide oxidized <-> Crotonoyl-CoA + Flavin adenine dinucleotide reduced | cytosol | 1.3.99.3 | WP_012141822.1 or WP_012142343.1 or WP_012142411.1 or WP_012143034.1 or WP_012143562.1 | -
3-hydroxyacyl-CoA dehydratase (3-hydroxybutanoyl-CoA) | (S)-3-Hydroxybutanoyl-CoA <-> Crotonoyl-CoA + H2O | cytosol | 4.2.1.55 | WP_012004162.1 or WP_012140972.1 or WP_012141117.1 or WP_012141823.1 or WP_012141976.1 or WP_012143950.1 | -
Acyl-CoA dehydrogenase (hexanoyl-CoA) | Flavin adenine dinucleotide oxidized + Hexanoyl-CoA (n-C6:0CoA) <-> Flavin adenine dinucleotide reduced + Trans-Hex-2-enoyl-CoA | cytosol | 1.3.99.3 | WP_012141822.1 or WP_012142343.1 or WP_012142411.1 or WP_012143034.1 or WP_012143562.1 | -
3-hydroxyacyl-CoA dehydratase (3-hydroxyhexanoyl-CoA) | (S)-3-Hydroxyhexanoyl-CoA <-> H2O + Trans-Hex-2-enoyl-CoA | cytosol | 4.2.1.74 | WP_012004162.1 or WP_012140972.1 or WP_012141117.1 or WP_012141823.1 or WP_012141976.1 or WP_012143950.1 | -
Acyl-CoA dehydrogenase (octanoyl-CoA) | Flavin adenine dinucleotide oxidized + Octanoyl-CoA (n-C8:0CoA) <-> Flavin adenine dinucleotide reduced + Trans-Oct-2-enoyl-CoA | cytosol | 1.3.99.3 | WP_012142343.1 or WP_012142411.1 or WP_012143034.1 or WP_012143562.1 | -
3-hydroxyacyl-CoA dehydratase (3-hydroxyoctanoyl-CoA) | (S)-3-Hydroxyoctanoyl-CoA <-> H2O + Trans-Oct-2-enoyl-CoA | cytosol | 4.2.1.74 | WP_012004162.1 or WP_012140972.1 or WP_012141117.1 or WP_012141823.1 or WP_012141976.1 or WP_012143950.1 | -
Acyl-CoA dehydrogenase (dodecanoyl-CoA) | Dodecanoyl-CoA (n-C12:0CoA) + Flavin adenine dinucleotide oxidized -> Trans-Dodec-2-enoyl-CoA + Flavin adenine dinucleotide reduced | cytosol | 1.3.99.3 | WP_012142343.1 or WP_012142411.1 or WP_012143034.1 or WP_012143562.1 | -
3-hydroxyacyl-CoA dehydratase (3-hydroxydodecanoyl-CoA) | (S)-3-Hydroxydodecanoyl-CoA <-> Trans-Dodec-2-enoyl-CoA + H2O | cytosol | 4.2.1.74 | WP_012004162.1 or WP_012140972.1 or WP_012141117.1 or WP_012141823.1 or WP_012141976.1 or WP_012143950.1 | -
Acyl-CoA dehydrogenase (tetradecanoyl-CoA) | Flavin adenine dinucleotide oxidized + Tetradecanoyl-CoA (n-C14:0CoA) <-> Flavin adenine dinucleotide reduced + Trans-Tetradec-2-enoyl-CoA | cytosol | 1.3.99.3 | WP_012142343.1 or WP_012142411.1 or WP_012143034.1 or WP_012143562.1 | -
3-cis-2-trans-enoyl-CoA isomerase | Tetradecenoyl-CoA (n-C14:1CoA) <-> Trans-Tetradec-2-enoyl-CoA | cytosol | 5.3.3.8 | WP_012004162.1 or WP_012004323.1 or WP_012141117.1 or WP_012141823.1 or WP_012143950.1 | -
3-hydroxyacyl-CoA dehydratase (3-hydroxytetradecanoyl-CoA) | (S)-3-Hydroxytetradecanoyl-CoA <-> H2O + Trans-Tetradec-2-enoyl-CoA | cytosol | 4.2.1.74 | WP_012004162.1 or WP_012140972.1 or WP_012141117.1 or WP_012141823.1 or WP_012141976.1 or WP_012143950.1 | -
Acyl-CoA dehydrogenase (octadecanoyl-CoA) | Flavin adenine dinucleotide oxidized + Stearoyl-CoA (n-C18:0CoA) <-> Flavin adenine dinucleotide reduced + Trans-Octadec-2-enoyl-CoA | cytosol | - | WP_012142343.1 or WP_012143034.1 or WP_012143562.1 | -
3-cis-2-trans-enoyl-CoA isomerase | Octadecenoyl-CoA (n-C18:1CoA) <-> Trans-Octadec-2-enoyl-CoA | cytosol | 5.3.3.8 | WP_012004162.1 or WP_012004323.1 or WP_012141117.1 or WP_012141823.1 or WP_012143950.1 | -
3-hydroxyacyl-CoA dehydratase (3-hydroxyoctadecanoyl-CoA) | (S)-3-Hydroxyoctadecanoyl-CoA <-> H2O + Trans-Octadec-2-enoyl-CoA | cytosol | 4.2.1.134 | WP_012004162.1 or WP_012141117.1 or WP_012141823.1 or WP_012141976.1 or WP_012143950.1 | -
3-cis-2-trans-enoyl-CoA isomerase | Hexadecenoyl-CoA (n-C16:1CoA) <-> Trans-Hexadec-2-enoyl-CoA | cytosol | 5.3.3.8 | WP_012004162.1 or WP_012004323.1 or WP_012141117.1 or WP_012141823.1 or WP_012143950.1 | -
Acyl-CoA dehydrogenase (hexadecanoyl-CoA) | Flavin adenine dinucleotide oxidized + Palmitoyl-CoA (n-C16:0CoA) <-> Flavin adenine dinucleotide reduced + Trans-Hexadec-2-enoyl-CoA | cytosol | 1.3.99.3 | WP_012142343.1 or WP_012142411.1 or WP_012143034.1 or WP_012143562.1 | -
3-hydroxyacyl-CoA dehydratase (3-hydroxyhexadecanoyl-CoA) | (S)-3-Hydroxyhexadecanoyl-CoA <-> H2O + Trans-Hexadec-2-enoyl-CoA | cytosol | 4.2.1.74 | WP_012004162.1 or WP_012140972.1 or WP_012141117.1 or WP_012141823.1 or WP_012141976.1 or WP_012143950.1 | -
Acetyl-CoA C-acetyltransferase | 2 Acetyl-CoA <-> Acetoacetyl-CoA + Coenzyme A | cytosol | 2.3.1.9 | WP_012004161.1 or WP_012141975.1 or WP_012143867.1 or WP_012144041.1 | -
3-hydroxyacyl-CoA dehydrogenase (acetoacetyl-CoA) | Acetoacetyl-CoA + H+ + Nicotinamide adenine dinucleotide - reduced <-> (S)-3-Hydroxybutanoyl-CoA + Nicotinamide adenine dinucleotide | cytosol | 1.1.1.35 | WP_012004162.1 or WP_012141976.1 | -
3-hydroxyacyl-CoA dehydrogenase (acetoacetyl-CoA) | (S)-3-Hydroxybutanoyl-CoA + Nicotinamide adenine dinucleotide -> Acetoacetyl-CoA + H+ + Nicotinamide adenine dinucleotide - reduced | cytosol | 1.1.1.35 | WP_012004162.1 or WP_012004323.1 or WP_012141976.1 or WP_012142527.1 | -
3-ketoacyl-CoA thiolase | Acetoacetyl-CoA + Coenzyme A -> 2 Acetyl-CoA | cytosol | 2.3.1.9 | WP_012004161.1 or WP_012141820.1 or WP_012141975.1 | -
Acetyl-CoA C-acyltransferase (butanoyl-CoA) (r) | Acetyl-CoA + Butanoyl-CoA <-> 3-Oxohexanoyl-CoA + Coenzyme A | cytosol | 2.3.1.9 | WP_012004161.1 or WP_012141975.1 or WP_012143867.1 | -
3-hydroxyacyl-CoA dehydrogenase (3-oxohexanoyl-CoA) | 3-Oxohexanoyl-CoA + H+ + Nicotinamide adenine dinucleotide - reduced <-> (S)-3-Hydroxyhexanoyl-CoA + Nicotinamide adenine dinucleotide | cytosol | 1.1.1.35 | WP_012004162.1 or WP_012141976.1 | -
3-hydroxyacyl-CoA dehydrogenase (3-oxohexanoyl-CoA) | (S)-3-Hydroxyhexanoyl-CoA + Nicotinamide adenine dinucleotide -> 3-Oxohexanoyl-CoA + H+ + Nicotinamide adenine dinucleotide - reduced | cytosol | 1.1.1.35 | WP_012004162.1 or WP_012004323.1 or WP_012141976.1 or WP_012142527.1 | -
Acetyl-CoA C-acyltransferase (hexanoyl-CoA) (r) | Acetyl-CoA + Hexanoyl-CoA (n-C6:0CoA) <-> 3-Oxooctanoyl-CoA + Coenzyme A | cytosol | 2.3.1.9 | WP_012004161.1 or WP_012141975.1 | -
3-hydroxyacyl-CoA dehydrogenase (3-oxooctanoyl-CoA) | 3-Oxooctanoyl-CoA + H+ + Nicotinamide adenine dinucleotide - reduced <-> (S)-3-Hydroxyoctanoyl-CoA + Nicotinamide adenine dinucleotide | cytosol | 1.1.1.35 | WP_012004162.1 or WP_012141976.1 | -
3-hydroxyacyl-CoA dehydrogenase (3-oxooctanoyl-CoA) | (S)-3-Hydroxyoctanoyl-CoA + Nicotinamide adenine dinucleotide -> 3-Oxooctanoyl-CoA + H+ + Nicotinamide adenine dinucleotide - reduced | cytosol | 1.1.1.35 | WP_012004162.1 or WP_012004323.1 or WP_012141976.1 or WP_012142527.1 | -
Acetyl-CoA C-acyltransferase (octanoyl-CoA) (r) | Acetyl-CoA + Octanoyl-CoA (n-C8:0CoA) <-> 3-Oxodecanoyl-CoA + Coenzyme A | cytosol | 2.3.1.9 | WP_012004161.1 or WP_012141975.1 | -
3-hydroxyacyl-CoA dehydrogenase (3-oxodecanoyl-CoA) | 3-Oxodecanoyl-CoA + H+ + Nicotinamide adenine dinucleotide - reduced <-> (S)-3-Hydroxydecanoyl-CoA + Nicotinamide adenine dinucleotide | cytosol | 1.1.1.35 | WP_012004162.1 or WP_012141976.1 | -
3-hydroxyacyl-CoA dehydratase (3-hydroxydecanoyl-CoA) | (S)-3-Hydroxydecanoyl-CoA <-> Trans-Dec-2-enoyl-CoA + H2O | cytosol | 4.2.1.74 | WP_012004162.1 or WP_012140972.1 or WP_012141117.1 or WP_012141823.1 or WP_012141976.1 or WP_012143950.1 | -
Acyl-CoA dehydrogenase (decanoyl-CoA) | Decanoyl-CoA (n-C10:0CoA) + Flavin adenine dinucleotide oxidized <-> Trans-Dec-2-enoyl-CoA + Flavin adenine dinucleotide reduced | cytosol | 1.3.99.3 | WP_012142343.1 or WP_012142411.1 or WP_012143034.1 or WP_012143562.1 | -
3-hydroxyacyl-CoA dehydrogenase (3-oxodecanoyl-CoA) | (S)-3-Hydroxydecanoyl-CoA + Nicotinamide adenine dinucleotide -> 3-Oxodecanoyl-CoA + H+ + Nicotinamide adenine dinucleotide - reduced | cytosol | 1.1.1.35 | WP_012004162.1 or WP_012004323.1 or WP_012141976.1 or WP_012142527.1 | -
Acetyl-CoA C-acyltransferase (dodecanoyl-CoA) (r) | Acetyl-CoA + Dodecanoyl-CoA (n-C12:0CoA) <-> 3-Oxotetradecanoyl-CoA + Coenzyme A | cytosol | 2.3.1.9 | WP_012004161.1 or WP_012141975.1 | -
3-hydroxyacyl-CoA dehydrogenase (3-oxotetradecanoyl-CoA) | 3-Oxotetradecanoyl-CoA + H+ + Nicotinamide adenine dinucleotide - reduced <-> (S)-3-Hydroxytetradecanoyl-CoA + Nicotinamide adenine dinucleotide | cytosol | 1.1.1.35 | WP_012004162.1 or WP_012141976.1 | -
3-hydroxyacyl-CoA dehydrogenase (3-oxotetradecanoyl-CoA) | (S)-3-Hydroxytetradecanoyl-CoA + Nicotinamide adenine dinucleotide -> 3-Oxotetradecanoyl-CoA + H+ + Nicotinamide adenine dinucleotide - reduced | cytosol | 1.1.1.35 | WP_012004162.1 or WP_012004323.1 or WP_012141976.1 or WP_012142527.1 | -
Acetyl-CoA C-acyltransferase (tetradecanoyl-CoA) (r) | Acetyl-CoA + Tetradecanoyl-CoA (n-C14:0CoA) <-> 3-Oxohexadecanoyl-CoA + Coenzyme A | cytosol | 2.3.1.9 | WP_012004161.1 or WP_012141975.1 | -
3-hydroxyacyl-CoA dehydrogenase (3-oxohexadecanoyl-CoA) | 3-Oxohexadecanoyl-CoA + H+ + Nicotinamide adenine dinucleotide - reduced <-> (S)-3-Hydroxyhexadecanoyl-CoA + Nicotinamide adenine dinucleotide | cytosol | 1.1.1.35 | WP_012004162.1 or WP_012141976.1 | -
3-hydroxyacyl-CoA dehydrogenase (3-oxohexadecanoyl-CoA) | (S)-3-Hydroxyhexadecanoyl-CoA + Nicotinamide adenine dinucleotide -> 3-Oxohexadecanoyl-CoA + H+ + Nicotinamide adenine dinucleotide - reduced | cytosol | 1.1.1.35 | WP_012004162.1 or WP_012004323.1 or WP_012141976.1 or WP_012142527.1 | -
Acetyl-CoA acyltransferase (hexadecanoyl-CoA), (r) | 3-Oxooctadecanoyl-CoA + Coenzyme A <-> Acetyl-CoA + Palmitoyl-CoA (n-C16:0CoA) | cytosol | - | WP_012004161.1 or WP_012141975.1 | -
Acetyl-CoA carboxylase | Acetyl-CoA + ATP + Bicarbonate -> ADP + H+ + Malonyl-CoA + Phosphate | cytosol | 6.4.1.2 | - | -
Malonyl-CoA-ACP transacylase | Acyl carrier protein + Malonyl-CoA <-> Coenzyme A + Malonyl-[acyl-carrier protein] | cytosol | 2.3.1.86 | WP_041421698.1 or (WP_011496723.1 and WP_041421698.1) | -
Fatty acid biosynthesis (n-C14:0) | Acetoacetyl-ACP + 17 H+ + 5 Malonyl-[acyl-carrier protein] + 12 Nicotinamide adenine dinucleotide phosphate - reduced -> 5 Acyl carrier protein + 5 CO2 + 6 H2O + Myristoyl-ACP (n-C14:0ACP) + 12 Nicotinamide adenine dinucleotide phosphate | cytosol | - | - | -
Acetyl-CoA ACP transacylase | Acyl carrier protein + Acetyl-CoA <-> Acetyl-ACP + Coenzyme A | cytosol | 2.3.1.86 | WP_012004449.1 or WP_012004452.1 or WP_012141991.1 or WP_012142105.1 or WP_012142964.1 or (WP_011496723.1 and WP_012142964.1) | -
Beta-ketoacyl-ACP synthase | Acetyl-ACP + H+ + Malonyl-[acyl-carrier protein] -> Acyl carrier protein + Acetoacetyl-ACP + CO2 | cytosol | 2.3.1.86 | WP_012004449.1 or WP_012004452.1 or WP_012141991.1 or WP_012142105.1 or WP_041422167.1 | -
Phosphatidic acid synthase (Ecoli) | Glycerol 3-phosphate + 0.14 Cis-hexadec-9-enoyl-[acyl-carrier protein] (n-C16:1) + 0.04 Myristoyl-ACP (n-C14:0ACP) + Cis-octadec-11-enoyl-[acyl-carrier protein] (n-C18:1) + 0.72 Palmitoyl-ACP (n-C16:0ACP) + 0.1 Cis-tetradec-7-enoyl-[acyl-carrier protein] (n-C14:1) -> 2 Acyl carrier protein + 0.02 Phosphatidate (E.coli) | cytosol | - | WP_012004340.1 and WP_012140968.1 | -
CDP-Diacylglycerol synthetase (Ecoli) | CTP + H+ + 0.02 Phosphatidate (E.coli) <-> Diphosphate + 0.02 CDPdiacylglycerol (E coli) | cytosol | - | WP_012143490.1 | -
Phosphatidylglycerol synthase (Ecoli) | Glycerol 3-phosphate + 0.02 CDPdiacylglycerol (E coli) <-> CMP + H+ + 0.02 Phosphatidylglycerophosphate (Ecoli) | cytosol | - | WP_012142797.1 | -
Phosphatidylglycerol phosphate phosphatase (Ecoli) | H2O + 0.02 Phosphatidylglycerophosphate (Ecoli) -> Phosphate + 0.02 Phosphatidylglycerol (Ecoli) | cytosol | 3.1.3.27 | WP_012141626.1 or WP_012144487.1 | -
Phosphatidylserine syntase (Ecoli) | L-Serine + 0.02 CDPdiacylglycerol (E coli) <-> CMP + H+ + 0.02 Phosphatidylserine (Ecoli) | cytosol | - | WP_012142632.1 | -
Phosphatidylserine decarboxylase (Ecoli) | H+ + 0.02 Phosphatidylserine (Ecoli) -> CO2 + 0.02 Phosphatidylethanolamine (ecoli) | cytosol | 4.1.1.65 | WP_012141135.1 | -
Beta-ketoacyl-ACP synthase (2) | Acetyl-CoA + H+ + Malonyl-[acyl-carrier protein] -> Acetoacetyl-ACP + CO2 + Coenzyme A | cytosol | 2.3.1.180 | WP_012004449.1 or WP_012004452.1 or WP_012142105.1 or WP_012142964.1 | -
3-hydroxy-myristoyl-ACP synthesis | Dodecanoyl-ACP (n-C12:0ACP) + 2 H+ + Malonyl-[acyl-carrier protein] + Nicotinamide adenine dinucleotide phosphate - reduced -> (R)-3-Hydroxytetradecanoyl-[acyl-carrier protein] + Acyl carrier protein + CO2 + Nicotinamide adenine dinucleotide phosphate | cytosol | - | (WP_012141991.1 and WP_012142962.1) or (WP_012142962.1 and WP_041422167.1) | -
Malonyl-ACP decarboxylase | H+ + Malonyl-[acyl-carrier protein] -> Acetyl-ACP + CO2 | cytosol | 4.1.1.87 | WP_012004449.1 or WP_012004452.1 or WP_012141991.1 or WP_012142105.1 | -
Acetyl-CoA C-acyltransferase (decanoyl-CoA) (r) | 3-Oxododecanoyl-CoA + Coenzyme A -> Acetyl-CoA + Decanoyl-CoA (n-C10:0CoA) | cytosol | 2.3.1.9 | WP_012004161.1 or WP_012141975.1 | -
3-hydroxyacyl-CoA dehydrogenase (3-oxododecanoyl-CoA) | 3-Oxododecanoyl-CoA + H+ + Nicotinamide adenine dinucleotide - reduced <-> (S)-3-Hydroxydodecanoyl-CoA + Nicotinamide adenine dinucleotide | cytosol | 1.1.1.35 | WP_012004162.1 or WP_012141976.1 | -
3-hydroxyacyl-CoA dehydrogenase (3-oxododecanoyl-CoA) | (S)-3-Hydroxydodecanoyl-CoA + Nicotinamide adenine dinucleotide -> 3-Oxododecanoyl-CoA + H+ + Nicotinamide adenine dinucleotide - reduced | cytosol | 1.1.1.35 | WP_012004162.1 or WP_012004323.1 or WP_012141976.1 or WP_012142527.1 | -
3-hydroxyacyl-CoA dehydrogenase (3-oxooctadecanoyl-CoA), peroxisomal | 3-Oxooctadecanoyl-CoA + H+ + Nicotinamide adenine dinucleotide - reduced <-> (S)-3-Hydroxyoctadecanoyl-CoA + Nicotinamide adenine dinucleotide | cytosol | 1.1.1.35 | WP_012004162.1 or WP_012141976.1 | -
3-hydroxyacyl-CoA dehydrogenase (3-oxooctadecanoyl-CoA) | (S)-3-Hydroxyoctadecanoyl-CoA + Nicotinamide adenine dinucleotide -> 3-Oxooctadecanoyl-CoA + H+ + Nicotinamide adenine dinucleotide - reduced | cytosol | 1.1.1.35 | WP_012004162.1 or WP_012004323.1 or WP_012141976.1 | -

Genes: WP_012004161.1, WP_012141975.1, WP_012143867.1, WP_012144041.1, WP_012141822.1, WP_012142343.1, WP_012142411.1, WP_012143034.1, WP_012143562.1, WP_012004449.1, WP_012004452.1, WP_012141991.1, WP_012142105.1, WP_012142964.1, WP_011496723.1, WP_012004162.1, WP_012004323.1, WP_012141117.1, WP_012141823.1, WP_012143950.1, WP_012143490.1, WP_012140972.1, WP_012141976.1, WP_012142527.1, WP_041422167.1, WP_012142962.1, WP_012141820.1, WP_041421698.1, WP_012004340.1, WP_012140968.1, WP_012141626.1, WP_012144487.1, WP_012142797.1, WP_012141135.1, WP_012142632.1